Protoporphyrin-IX biosynthesis in Fictibacillus arsenicus

Class: Porphyrin-containing compound metabolism. Proteins placed by automatic annotation (unreviewed entries).

Sub-pathway: 5-aminolevulinate from L-glutamyl-tRNA(Glu)
Step 1 of 2: glutamyl-tRNA reductase (EC 1.2.1.70). Genes: hemA (ABE41_013885, A0A1B1Z6K2)
  (S)-4-amino-5-oxopentanoate + tRNA(Glu) + NADP(+) = L-glutamyl-tRNA(Glu) + NADPH + H(+) [RHEA:12344]
Step 2 of 2: glutamate-1-semialdehyde 2,1-aminomutase (EC 5.4.3.8). Genes: hemL (ABE41_002540, A0A1B1Z0I8), hemL (ABE41_013860, A0A1B1Z6N2)
  (S)-4-amino-5-oxopentanoate = 5-aminolevulinate [RHEA:14265]

Sub-pathway: coproporphyrinogen-III from 5-aminolevulinate
Step 1 of 4: porphobilinogen synthase (EC 4.2.1.24). Genes: ABE41_013865 (A0A1B1Z6J6)
  2 5-aminolevulinate = porphobilinogen + 2 H2O + H(+) [RHEA:24064]
Step 3 of 4: uroporphyrinogen-III synthase (EC 4.2.1.75). Genes: ABE41_013870 (A0A1B1Z6P2)
  hydroxymethylbilane = uroporphyrinogen III + H2O [RHEA:18965]
Step 4 of 4: uroporphyrinogen decarboxylase (EC 4.1.1.37). Genes: hemE (ABE41_003735, A0A1B1Z158)
  uroporphyrinogen III + 4 H(+) = coproporphyrinogen III + 4 CO2 [RHEA:19865]
